A KEGG organism pathway
Organism: Methylobacterium currus (Prokaryotes > Bacteria > Alphaproteobacteria > Methylobacterium)
Genes are placed on KEGG's reference pathway by orthology. The organism may not use every step.

[Reactions]
  3-[(3aS,4S,5R,7aS)-5-Hydroxy-7a-methyl-1-oxooctahydro-1H-inden-4-yl]-3-oxopropanoyl-CoA => Acetyl-CoA + (3aS,4S,5R,7aS)-5-Hydroxy-7a-methyl-1-oxooctahydro-1H-indene-4-carboxyl-CoA. 3-[(3aS,4S,5R,7aS)-5-Hydroxy-7a-methyl-1-oxooctahydro-1H-inden-4-yl]-3-oxopropanoyl-CoA + CoA <=> (3aS,4S,5R,7aS)-5-Hydroxy-7a-methyl-1-oxooctahydro-1H-indene-4-carboxyl-CoA + Acetyl-CoA (R13479, EC 2.3.1.16). Catalysed by acetyl-CoA acyltransferase: DA075_15030, DA075_30625.
  9-Carboxy-6-methyl-3,7-dioxononanoyl-CoA => Acetyl-CoA + 7-Carboxy-4-methyl-5-oxoheptanoyl-CoA. 9-Carboxy-6-methyl-3,7-dioxononanoyl-CoA + CoA <=> 7-Carboxy-4-methyl-5-oxoheptanoyl-CoA + Acetyl-CoA (R13483, EC 2.3.1.16). Catalysed by acetyl-CoA acyltransferase: DA075_15030, DA075_30625.
  (25R)-3-Oxocholest-4-en-26-oyl-CoA <=> (25S)-3-Oxocholest-4-en-26-oyl-CoA (R13462, EC 5.1.99.4). Catalysed by alpha-methylacyl-CoA racemase: DA075_08215.
  3,24-Dioxocholest-4-en-26-oyl-CoA => Propanoyl-CoA + 3-Oxochol-4-en-24-oyl-CoA. 3,24-Dioxocholest-4-en-26-oyl-CoA + CoA <=> 3-Oxochol-4-en-24-oyl-CoA + Propanoyl-CoA (R13467, EC 2.3.1.16). Catalysed by acetyl-CoA acyltransferase: DA075_15030, DA075_30625.
  3,22-Dioxochol-4-en-24-oyl-CoA => Acetyl-CoA + 3-Oxopregnene-20-carboxyl-CoA. 3,22-Dioxochol-4-en-24-oyl-CoA + CoA <=> 3-Oxopregnene-20-carboxyl-CoA + Acetyl-CoA (R13471, EC 2.3.1.16). Catalysed by acetyl-CoA acyltransferase: DA075_15030, DA075_30625.

Name of this pathway: Steroid degradation - Methylobacterium currus
KEGG pathway mee00984
Class: Metabolism > Xenobiotics biodegradation and metabolism
